Alginate biosynthesis in Methylobacterium aquaticum

Class: Glycan biosynthesis. Proteins placed by automatic annotation (unreviewed entries).

Other members. Genes: Maq22A_c19825 (A0A0C6F301), Maq22A_c18605 (A0A0C6FIE6), Maq22A_c08615 (A0A0C6FIT3), Maq22A_2p41750 (A0A0C6FWY3), Maq22A_2p41780 (A0A0C6FWY8), VP06_22685 (A0A0J6S9W9), VP06_06835 (A0A0J6SWX4), VP06_00030 (A0A0J6T3F2)
